MapMan bin: Cell cycle organisation > cytokinesis > phragmoplast microtubule organization
Species: Fragaria vesca
Database: MapMan bin assignment (PLAZA 5.0)
Identifier: 13.4.3
Parent bin: Cell cycle organisation > cytokinesis
Child terms with annotated genes: Cell cycle organisation > cytokinesis > phragmoplast microtubule organization > microtubule plus-end-tracking protein (EB1) (2); Cell cycle organisation > cytokinesis > phragmoplast microtubule organization > Kinesin-12-regulating protein kinase (TIO) (2); Cell cycle organisation > cytokinesis > phragmoplast microtubule organization > protein kinase (RUK) (1); Cell cycle organisation > cytokinesis > phragmoplast microtubule organization > microtubule-based motor protein (Kinesin-10) (1); Cell cycle organisation > cytokinesis > phragmoplast microtubule organization > microtubule-associated protein (MAP65-3) (1); Cell cycle organisation > cytokinesis > phragmoplast microtubule organization > microtubule-associated protein (MAP65-2) (1); Cell cycle organisation > cytokinesis > phragmoplast microtubule organization > phragmoplast integrity regulator (Kinesin-12) (3)

Cell cycle organisation > cytokinesis > phragmoplast microtubule organization > microtubule plus-end-tracking protein (EB1) (2):
- FvH4_1g16740
- FvH4_5g15190

Cell cycle organisation > cytokinesis > phragmoplast microtubule organization > Kinesin-12-regulating protein kinase (TIO) (2):
FvH4_5g14110, FvH4_7g33760

Cell cycle organisation > cytokinesis > phragmoplast microtubule organization > protein kinase (RUK) (1):
- FvH4_4g17050

Cell cycle organisation > cytokinesis > phragmoplast microtubule organization > microtubule-based motor protein (Kinesin-10) (1):
FvH4_4g04000

Cell cycle organisation > cytokinesis > phragmoplast microtubule organization > microtubule-associated protein (MAP65-3) (1):
FvH4_7g28190

Cell cycle organisation > cytokinesis > phragmoplast microtubule organization > microtubule-associated protein (MAP65-2) (1):
FvH4_3g23560

Cell cycle organisation > cytokinesis > phragmoplast microtubule organization > phragmoplast integrity regulator (Kinesin-12) (3):
FvH4_2g07030, FvH4_3g26820, FvH4_4g21170
